1,6-anhydro-N-acetylmuramate degradation in Verminephrobacter eiseniae EF01-2

Class: Amino-sugar metabolism. Proteins placed by automatic annotation (unreviewed entries).

Member: anhydro-N-acetylmuramic acid kinase (EC 2.7.1.170). Genes: anmK (Veis_2643, A1WL79)
  1,6-anhydro-N-acetyl-beta-muramate + ATP + H2O = N-acetyl-D-muramate 6-phosphate + ADP + H(+) [RHEA:24952]
